Organism: Arabidopsis thaliana
Source: PlantRegMap
Method: promoter scan with the factor's binding motif, no further support

Genes with the motif in their promoter (377):
ABCB21, ABCG26, ABCI18, ACD6, ACP3, ADCL, ADF3, ADF4, ADSS, AFO, AGD1, AGL61, AIP3, AN, AT1G01350, AT1G04040, AT1G05925, AT1G05930, AT1G06590, AT1G06610, AT1G06620, AT1G06880, AT1G07590, AT1G09026, AT1G10400,
AT1G11362, AT1G11630, AT1G11970, AT1G13910, AT1G15140, AT1G15150, AT1G20400, AT1G20550, AT1G21320, AT1G21323, AT1G26761, AT1G27270, AT1G27870, AT1G29179, AT1G32720, AT1G32910, AT1G33900, AT1G34500, AT1G34792, AT1G34795, AT1G34810, AT1G34815, AT1G34830, AT1G34840, AT1G34850,
AT1G34860, AT1G34910, AT1G34930, AT1G35030, AT1G35035, AT1G35040, AT1G35830, AT1G37020, AT1G40087, AT1G44080, AT1G45170, AT1G45180, AT1G49830, AT1G49850, AT1G50575, AT1G50580, AT1G50750, AT1G51790, AT1G51913, AT1G52060, AT1G53600, AT1G53705, AT1G55365, AT1G55380, AT1G58025,
AT1G65484, AT1G66910, AT1G67430, AT1G68238, AT1G70200, AT1G71110, AT1G72130, AT1G72900, AT1G73240, AT1G75170, AT1G75335, AT1G76240, AT1G78750, AT1G78790, AT1G80290, AT1G80530, AT2G01300, AT2G02720, AT2G03260, AT2G04910, AT2G05250, AT2G05786, AT2G07363, AT2G07640, AT2G13630,
AT2G13900, AT2G13950, AT2G15640, AT2G16450, AT2G17060, AT2G18193, AT2G18360, AT2G18910, AT2G19210, AT2G20605, AT2G20710, AT2G22960, AT2G23390, AT2G24020, AT2G24680, AT2G27320, AT2G28120, AT2G32380, AT2G33890, AT2G34400, AT2G34950, AT2G36090, AT2G36280, AT2G36470, AT2G37510,
AT2G41840, AT2G42060, AT2G42180, AT2G43470, AT2G45100, AT2G46120, AT2G47970, AT3G02065, AT3G03100, AT3G04210, AT3G05160, AT3G06980, AT3G07140, AT3G10015, AT3G10030, AT3G11370, AT3G11385, AT3G13760, AT3G14470, AT3G17710, AT3G17712, AT3G20898, AT3G23650, AT3G26430, AT3G26920,
AT3G27328, AT3G28480, AT3G44120, AT3G44171, AT3G46400, AT3G46490, AT3G46875, AT3G46960, AT3G47800, AT3G47890, AT3G47980, AT3G50350, AT3G52530, AT3G52950, AT3G57620, AT3G58200, AT3G58360, AT3G58410, AT3G58660, AT3G58890, AT3G59570, AT3G59850, AT3G60380, AT3G61090, AT4G01130,
AT4G02190, AT4G02200, AT4G03590, AT4G07666, AT4G11170, AT4G12380, AT4G13180, AT4G15990, AT4G16807, AT4G17470, AT4G18110, AT4G22490, AT4G23370, AT4G23380, AT4G23770, AT4G24015, AT4G24204, AT4G26240, AT4G27740, AT4G27885, AT4G28410, AT4G28920, AT4G31398, AT4G32750, AT4G38825,
AT5G01870, AT5G02430, AT5G03360, AT5G04320, AT5G04480, AT5G05060, AT5G05430, AT5G05890, AT5G06630, AT5G06670, AT5G07400, AT5G09780, AT5G09850, AT5G10730, AT5G10780, AT5G13340, AT5G13350, AT5G15320, AT5G15845, AT5G16235, AT5G20400, AT5G20430, AT5G20550, AT5G27310, AT5G28919,
AT5G36210, AT5G38570, AT5G40090, AT5G40100, AT5G44569, AT5G45460, AT5G46510, AT5G47420, AT5G47730, AT5G50900, AT5G52660, AT5G52730, AT5G52740, AT5G52790, AT5G53240, AT5G54420, AT5G54720, AT5G55150, AT5G55460, AT5G56800, AT5G57790, AT5G57860, AT5G58540, AT5G59350, AT5G60590,
AT5G61370, AT5G63490, AT5G64572, AT5G64590, AT5G66780, AT5G67350, ATG18C, AtMT4b, ATRZ-1A, BCDH BETA1, BGLU18, BGLU40, BPM2, BRU6, BRX-LIKE3, bZIP, BZIP49, CAF1a, CAT8, CAX4, CDC45, CGLD27, CGR3, CHX6A, CIP8,
CMPG1, CNGC10, CNGC12, CO, CP29, CPK27, CPL3, CRK1, CYP71A12, CYP71A23, CYP76C2, DET2, DTA4, EMB1075, EPR1, ESR1, EXT12, FAD6, FTRA1, GDH1, GGT2, GH9C3, GLR2.4, GPAT1, GPX5,
GRP14, GSH2, GSTU14, HDG10, HKL3, HSD3, IBM1, IMPA-1, JAL31, KEA6, KPHMT1, LAC13, LCR67, LINC3, LLG2, MBD10, MCD1, MIR829, ML3, MT1A, MT1B, MYB24, NADP-ME4, NDB3, NDF5,
NFD6, NIP2;1, NOI, NUDT24, OTC, OVA5, PBP1, PCK1, PDE318, PDF1, PGK1, PMEI2, PP2-A13, PP2-A5, PRMT6, PUB49, PUM24, QWRF6, RBOHA, RBP45B, RCA, RCD1, RGXT2, RHL1, RING1A,
RKD1, RLP14, RLP30, RPN5B, rps19, RPS6, RR12, RRA3, SBT4.12, scpl14, SD1-29, SIP1, SQD1, STK, SYP42, TBL30, TCH2, TI2, TOPP8, TRM11, TRM24, UGT85A2, UMAMIT40, VND1, VPS9A,
WAK2, ZYP1b

Regulon: FBH3 targets
Transcription factor gene: AT1G51140
Family: bHLH
Product: basic helix-loop-helix (bHLH) DNA-binding superfamily protein
